Chromatin organisation > DNA methylation > RNA-independent DNA methylation > DNA chromomethylase (CMT)
Aegilops tauschii, MapMan bin assignment (PLAZA 5.0)

Identifier: 12.5.2.4
Parent bin: Chromatin organisation > DNA methylation > RNA-independent DNA methylation

Genes assigned to this bin (5):
- AET0Gv20030600
- AET7Gv21326800
- AET4Gv20518000
- AET6Gv20933100
- AET4Gv20587800
